A KEGG organism pathway
Organism: Pectobacterium versatile (Prokaryotes > Bacteria > Enterobacteria > Pectobacterium)
Derived from the reference map by orthology, which does not show that the pathway is active here.

Interactions and regulation (reference wiring, genes placed by orthology):
Key: -> activation, -| inhibition, => induced expression, =| repressed expression, --- binding, -+- dissociation, ..> indirect effect, -/- lost interaction, ... state change.
iscS -> sseA
iscS -> tusA
tusA -> tusD
tusD -> tusC; tusE
tusE -> mnmA (binding/association)
moaD --- moeB
moaD -> moaE
iscS -> moeB
tusB -> tusC
iscS -> thiI
thiI --- thiF
thiS -> thiF

Genes:
mnmA (OA04_23930): tRNA(Gln,Lys,Glu) U34 2-thiouridylase [K00566; EC 2.8.1.13]
sseA (OA04_33070): 3-mercaptopyruvate sulfurtransferase [K01011; EC 2.8.1.1, 2.8.1.2]
thiF (OA04_02590): thiamine biosynthesis protein ThiF [K03148; EC 2.7.7.73]
thiI (OA04_11810): thiamine biosynthesis protein ThiI [K03151; EC 2.8.1.4]
thiS (OA04_02580): sulfur carrier protein [K03154]
moaE (OA04_27420): molybdopterin guanine dinucleotide biosynthesis protein MoaE [K03635; EC 2.8.1.12]
moaD (OA04_27430): sulfur-carrier protein [K03636]
moaC (OA04_27440): molybdenum cofactor biosynthesis protein C [K03637; EC 4.6.1.17]
moaB (OA04_27450): molybdenum cofactor biosynthesis protein B [K03638; EC 2.7.7.75]
moaA (OA04_27460): molybdenum cofactor biosynthesis protein A [K03639; EC 4.1.99.22]
mog (OA04_39310): molybdenum cofactor biosynthesis protein [K03831; EC 2.7.7.75]
tusA (OA04_44310): tRNA 2-thiouridine synthesizing protein A [K04085; EC 2.8.1.-]
iscS (OA04_33170): cysteine desulfurase [K04487; EC 2.8.1.7]
tusD (OA04_40960): tRNA 2-thiouridine synthesizing protein D [K07235; EC 2.8.1.-]
tusC (OA04_40950): tRNA 2-thiouridine synthesizing protein C [K07236]
tusB (OA04_40940): tRNA 2-thiouridine synthesizing protein B [K07237]
tusE (OA04_17030): tRNA 2-thiouridine synthesizing protein E [K11179; EC 2.8.1.-]
moeB (OA04_27710): molybdopterin biosynthesis protein MoeB [K21029; EC 2.7.7.80]

The pathway described above: Sulfur relay system - Pectobacterium versatile
KEGG pathway pvz04122
Class: Genetic Information Processing > Folding, sorting and degradation
